MapMan bin: Cytoskeleton organisation > microtubular network > alpha-beta-Tubulin heterodimer > component alpha-Tubulin
Species: Marchantia polymorpha
Database: MapMan bin assignment (PLAZA 5.0)
Identifier: 20.1.1.1
Parent bin: Cytoskeleton organisation > microtubular network > alpha-beta-Tubulin heterodimer

Genes assigned to this bin (7):
Mapoly0120s0003, Mapoly0191s0002, Mapoly0016s0205, Mapoly0066s0086, Mapoly0037s0019, Mapoly0083s0058, Mapoly0061s0068
